L-phenylalanine degradation in Paroceanicella profunda

Class: Amino-acid degradation. Proteins placed by automatic annotation (unreviewed entries).

Other members. Genes: fahA (FDP22_18440, A0A5B8FZG6)
